# Phenylalanine metabolism - Apis mellifera (honey bee)
KEGG pathway ame00360
Organism: Apis mellifera (honey bee) (Eukaryotes > Animals > Insects > Hymenoptera)
Projected from a reference pathway through KEGG orthologs, so not all of it need apply to this organism.
Class: Metabolism > Amino acid metabolism

## Reactions
Phenylpyruvate <=> L-Phenylalanine. L-Phenylalanine + 2-Oxoglutarate <=> Phenylpyruvate + L-Glutamate (R00694, EC 2.6.1.1, 2.6.1.5). Catalysed by tyrosine aminotransferase: Tat (725204); aspartate aminotransferase, cytoplasmic: Got1 (727622); aspartate aminotransferase, mitochondrial: Got2 (412675).
Phenylpyruvate => 2-Hydroxyphenylacetate. Phenylpyruvate + Oxygen <=> 2-Hydroxyphenylacetate + CO2 (R01372, EC 1.13.11.27). Catalysed by 4-hydroxyphenylpyruvate dioxygenase: 725400.
L-Phenylalanine => Phenethylamine. L-Phenylalanine <=> Phenethylamine + CO2 (R00699, EC 4.1.1.28). Catalysed by aromatic-L-amino-acid/L-tryptophan decarboxylase: 410638, 410639.
L-Phenylalanine => L-Tyrosine. Tetrahydrobiopterin + L-Phenylalanine + Oxygen <=> Dihydrobiopterin + L-Tyrosine + H2O (R01795, EC 1.14.16.1). Catalysed by phenylalanine-4-hydroxylase: 408622.
